Organism: Tenacibaculum adriaticum. Proteins placed by automatic annotation (unreviewed entries).

Other members. Genes: C7447_102205 (A0A5S5DSM7)

Pathway: L-phenylalanine degradation (amino-acid degradation) in Tenacibaculum adriaticum.
